Transport in Corynebacterium neomassiliense
Subsystem of 2079482.3 (emmamglass/ProbioticsAndWomensHealth), a genome-scale metabolic model of Corynebacterium neomassiliense. It holds 42 reactions.
The model file names no subsystems; reactions are grouped by the subsystem or pathway that their identifiers have in BiGG, VMH, KEGG or MetaCyc, so a group may be only a fragment of its pathway.

- BIOT [extracellular] <=> BIOT [cytosol]. TRANS-RXN0-240.cp, no gene assigned.
- 2 L-Phenylalanine [extracellular] + 2 H+ [extracellular] <=> 2 L-Phenylalanine [cytosol] + 2 H+ [cytosol]. Cotransport of L-phenylalanine and H+, no gene assigned.
- 2 L-Methionine [extracellular] + 2 H+ [extracellular] <=> 2 L-Methionine [cytosol] + 2 H+ [cytosol]. Cotransport of L-methionine and H+, no gene assigned.
- Citrulline [extracellular] + H+ [extracellular] <=> H+ [cytosol] + Citrulline [cytosol]. L-Citrulline transport in via proton symport, no gene assigned.
- H2O [extracellular] + Mg [extracellular] + ATP [cytosol] => ADP [cytosol] + Phosphate [cytosol] + H+ [cytosol] + Mg [cytosol]. Mg2+-Importing Atpase (EC 3.6.3.2, 7.2.2.m), no gene assigned.
- Mn2+ [extracellular] + H2O [extracellular] + ATP [cytosol] <=> Mn2+ [cytosol] + ADP [cytosol] + Phosphate [cytosol] + H+ [cytosol]. Abc-Type Manganese Permease Complex (EC 3.6.3.35, 3.A.1.15.-, 7.2.2.c), no gene assigned.
- Choline [extracellular] + H2O [extracellular] + ATP [cytosol] => ADP [cytosol] + Phosphate [cytosol] + H+ [cytosol] + Choline [cytosol]. Choline Transport Via Abc System, no gene assigned.
- 3 Ubiquinol-8 [extracellular] + H+ [extracellular] + Nitrite [extracellular] => 2 H2O [cytosol] + NH3 [cytosol] + 3 Ubiquinone-8 [cytosol]. nitrite Reductase (Ubiquinole-8, periplasm), no gene assigned.
- Co2+ [extracellular] + H2O [extracellular] + ATP [cytosol] <=> ADP [cytosol] + Phosphate [cytosol] + H+ [cytosol] + Co2+ [cytosol]. Rxnbwi-115367.Ce, no gene assigned.
- Thiamin [extracellular] <=> Thiamin [cytosol]. Thiamine transport via diffusion (extracellular to periplasm), no gene assigned.
- Nicotinamide [extracellular] + H+ [extracellular] <=> H+ [cytosol] + Nicotinamide [cytosol]. rxn11334, no gene assigned.
- Adenosine [extracellular] <=> Adenosine [cytosol]. adenosine transport via diffusion (extracellular to periplasm), no gene assigned.
- Riboflavin [extracellular] <=> Riboflavin [cytosol]. Riboflavin permease, no gene assigned.
- L-Tryptophan [extracellular] <=> L-Tryptophan [cytosol]. tryptophan uptake, no gene assigned.
- 2 NADPH [cytosol] + O2 [cytosol] + 14 H+ [cytosol] => 2 H2O [extracellular] + 2 NADP [cytosol] + 12 H+ [extracellular]. Light_rxn_1, no gene assigned.
- Pyridoxol [extracellular] <=> Pyridoxol [cytosol]. Vitamin B6 Transport (Plasma Membrane), no gene assigned.
- Deoxycytidine [extracellular] <=> Deoxycytidine [cytosol]. Trans-Rxnavi-26458.Ce.Brachyexp.Deoxycytidine_Deoxycytidine, no gene assigned.
- Folate [extracellular] + H+ [extracellular] <=> H+ [cytosol] + Folate [cytosol]. Folate Transport Via Proton Simport, no gene assigned.
- Citrate [extracellular] + Isocitrate [extracellular] <=> Citrate [cytosol] + Isocitrate [cytosol]. Tricarboxylate Transport Protein, no gene assigned.
- 3 ADP [cytosol] + 3 Phosphate [extracellular] + 14 H+ [extracellular] <=> 3 H2O [cytosol] + 3 ATP [cytosol] + 11 H+ [cytosol]. Light_rxn_2, no gene assigned.
- L-Tyrosine [extracellular] <=> L-Tyrosine [cytosol]. L-tyrosine transport via diffusion (extracellular to periplasm), no gene assigned.
- 2 Cl- [extracellular] + H+ [extracellular] <=> H+ [cytosol] + 2 Cl- [cytosol]. Chloride/Proton Antiport, no gene assigned.
- Ca2+ [extracellular] + H2O [extracellular] + ATP [cytosol] <=> ADP [cytosol] + Phosphate [cytosol] + Ca2+ [cytosol] + H+ [cytosol]. calcium efflux  via ABC system (EC 3.6.3.-, 3.6.3.8, 7.2.2.h), no gene assigned.
- Sulfate [extracellular] + 2 Na+ [extracellular] <=> Sulfate [cytosol] + 2 Na+ [cytosol]. sulfate transport via sodium symport, no gene assigned.
- Trithionate [extracellular] + Ubiquinol-8 [extracellular] <=> Sulfite [cytosol] + H2S2O3 [cytosol] + Ubiquinone-8 [cytosol]. Trithionate Reductase, no gene assigned.
- 2 H+ [extracellular] + 2 L-Leucine [extracellular] <=> 2 H+ [cytosol] + 2 L-Leucine [cytosol]. Cotransport of L-leucine and H+, no gene assigned.
- 2 H+ [extracellular] + 2 L-Histidine [extracellular] <=> 2 H+ [cytosol] + 2 L-Histidine [cytosol]. Cotransport of L-histidine and H+, no gene assigned.
- PAN [extracellular] + H+ [extracellular] <=> H+ [cytosol] + PAN [cytosol]. Pantothenate Reversible Transport Via Proton Symport, no gene assigned.
- L-Valine [extracellular] <=> L-Valine [cytosol]. Trans-Rxnbwi-115362.Ce.Maizeexp.Val_Val, no gene assigned.
- L-Asparagine [extracellular] + Na+ [extracellular] <=> L-Asparagine [cytosol] + Na+ [cytosol]. Asparagine/Na+ symporter, no gene assigned.
- L-Glutamate [extracellular] + L-Aspartate [extracellular] <=> L-Glutamate [cytosol] + L-Aspartate [cytosol]. aspartate-glutamate peroxisomal shuttle, no gene assigned.
- L-Glutamate [extracellular] + L-Proline [extracellular] <=> L-Glutamate [cytosol] + L-Proline [cytosol]. -, no gene assigned.
- L-Arginine [extracellular] + L-Glutamine [extracellular] <=> L-Arginine [cytosol] + L-Glutamine [cytosol]. sodium independent glutamine/arginine exchange, no gene assigned.
- 2 H+ [extracellular] + 2 L-Cysteine [extracellular] <=> 2 H+ [cytosol] + 2 L-Cysteine [cytosol]. Cotransport of L-cysteine and H+, no gene assigned.
- 10 Ubiquinone-8 [extracellular] + 10 NADH [cytosol] + 45 H+ [extracellular] <=> 10 Ubiquinol-8 [cytosol] + 10 NAD [cytosol] + 35 H+ [cytosol]. NADH dehydrogenase (ubiquinone-8 & 3.5 protons), no gene assigned.
- L-Lysine [extracellular] <=> L-Lysine [cytosol]. L-lysine transport via diffusion (extracellular to periplasm), no gene assigned.
- H2O [extracellular] + D-Glucose [extracellular] + Ubiquinone-8 [extracellular] => H+ [cytosol] + GLCN [cytosol] + Ubiquinol-8 [cytosol]. Glucose dehydrogenase (ubiquinone-8 as acceptor) (periplasm), no gene assigned.
- 2 Glycine [extracellular] + 2 H+ [extracellular] <=> 2 Glycine [cytosol] + 2 H+ [cytosol]. Cotransport of L-glycine and H+, no gene assigned.
- L-Threonine [extracellular] + Na+ [extracellular] <=> L-Threonine [cytosol] + Na+ [cytosol]. L-threonine  via sodium symport (periplasm), no gene assigned.
- L-Isoleucine [extracellular] + Na+ [extracellular] <=> L-Isoleucine [cytosol] + Na+ [cytosol]. L-Isoleucine Transport In Via Sodium Symport, no gene assigned.
- 2 L-Serine [extracellular] + 2 H+ [extracellular] <=> 2 L-Serine [cytosol] + 2 H+ [cytosol]. Cotransport of L-serine and H+, no gene assigned.
- 2 L-Alanine [extracellular] + 2 H+ [extracellular] <=> 2 L-Alanine [cytosol] + 2 H+ [cytosol]. Cotransport of L-alanine and H+, no gene assigned.